Organism: Oryza glaberrima
Source: OglaberrimaCyc enzyme list, placed on PMN pathways by enzyme name (computationally predicted pathway/genome database)

Reaction steps:
1. a 1-phosphatidyl-1D-myo-inositol 4,5-bisphosphate + H2O => a 1-phosphatidyl-1D-myo-inositol 5-phosphate + phosphate (EC 3.1.3.78)
   no enzyme is linked to this step in the database
   follows step 3
2. 1-phosphatidyl-1D-myo-inositol 3,5-bisphosphate + H2O => a 1-phosphatidyl-1D-myo-inositol 5-phosphate + phosphate (EC 3.1.3.95)
   enzyme: phosphatidylinositol-3,5-bisphosphate 3-phosphatase, encoded by ORGLA08G0187300
3. a 1-phosphatidyl-1D-myo-inositol 5-phosphate + ATP => a 1-phosphatidyl-1D-myo-inositol 4,5-bisphosphate + ADP + H+ (EC 2.7.1.149)
   no enzyme is linked to this step in the database
   follows step 1
4. a 1-phosphatidyl-1D-myo-inositol 4,5-bisphosphate + H2O => a 1,2-diacyl-sn-glycerol + D-myo-inositol (1,4,5)-trisphosphate + H+ (EC 3.1.4.11)
   enzyme: 1-phosphatidylinositol-4,5-bisphosphate phosphodiesterase, encoded by ORGLA12G0138900, ORGLA07G0217900, ORGLA05G0019200

Genes (4): ORGLA08G0187300, ORGLA12G0138900, ORGLA07G0217900, ORGLA05G0019200

Pathway name: D-myo-inositol-5-phosphate metabolism

Identifier: PWY-6367
Pathway class: Cyclitol Biosynthesis; Phospholipid Biosynthesis
Linked pathways: 1-phosphatidyl-1D-myo-inositol 3,5-bisphosphate -> 3-phosphoinositide biosynthesis; D-myo-inositol (1,4,5)-trisphosphate -> D-myo-inositol (1,4,5)-trisphosphate degradation -> D-myo-inositol (1,3,4)-trisphosphate biosynthesis
Evidence in the reference record: experimental
References: PMID 18774718

Summary (from the reference record of this pathway):
General Background myo-Inositol-containing phospholipids play an important role in the control of cellular functions within eukaryotic cells, being part of the intracellular signal transductions pathways from various regulators, including hormones, neurotransmitters, growth factors, and serum [PMID 164246]. When these regulators interact with their receptors in cell membranes, they induce the hydrolysis of certain phosphoinositides to produce second messenger molecules. phosphatidylinositol 5-phosphate was discovered in 1997 in mammalian fibroblasts as a source for phosphatidylinositol 4,5-bisphosphate [PMID 9367159], and is still considered the least-characterized member of the phosphoinositol family. It is believed to play a role as a regulator of membrane trafficking [PMID 18774718]. The best established pathway for the synthesis of phosphatidylinositol 5-phosphate is the dephosphorylation of 1-phosphatidyl-1D-myo-inositol 3,5-bisphosphate, catalyzed by a number of myotubularin-related phosphatases, such as MTMR3 [PMID 11676921] and MTMR14 [PMID 17008356]. Another source for the compound is the removal of the 4-phosphate group from a 1-phosphatidyl-1D-myo-inositol 4,5-bisphosphate by either of two dedicated phsphatases, encoded by TMEM55A and TMEM55B [PMID 16365287]. It has been shown that phosphatidylinositol 5-phosphate is phosphorylated to a 1-phosphatidyl-1D-myo-inositol 4,5-bisphosphate by phosphatidylinositol-5-phosphate 4-kinase, encoded by PIP4K2A [PMID 9367159]. However, the concentration of phosphatidylinositol 5-phosphate in the cell is very low (about 2% of phosphatidylinositol 4-phosphate), and thus it is unlikely that its main role is as a source of a 1-phosphatidyl-1D-myo-inositol 4,5-bisphosphate biosynthesis. However, the exact role of this compound in the cell is still unknown.
